Pathway: Vancomycin resistance - Polynucleobacter wuianus
KEGG pathway pwu01502
Organism: Polynucleobacter wuianus (Prokaryotes > Bacteria > Betaproteobacteria > Polynucleobacter)
The steps and any description are KEGG's general ones. This genome's genes are matched to them by orthology.
Class: Human Diseases > Drug resistance: antimicrobial

[Genes]
A8O14_00925: D-alanine--D-alanine ligase [K01921; EC 6.3.2.4]
A8O14_05445: alanine racemase [K01775; EC 5.1.1.1]
A8O14_00895: UDP-N-acetylmuramoyl-tripeptide--D-alanyl-D-alanine ligase [K01929; EC 6.3.2.10]
A8O14_00900: phospho-N-acetylmuramoyl-pentapeptide-transferase [K01000; EC 2.7.8.13]
A8O14_00915: undecaprenyldiphospho-muramoylpentapeptide beta-N-acetylglucosaminyltransferase [K02563; EC 2.4.1.227]
